A KEGG organism pathway
Organism: Variovorax boronicumulans (Prokaryotes > Bacteria > Betaproteobacteria > Variovorax)
Projected from a reference pathway through KEGG orthologs, so not all of it need apply to this organism.

Reaction sequence 1
Step 1: Pyruvate + Thiamin diphosphate => 2-(alpha-Hydroxyethyl)thiamine diphosphate. Pyruvate + Thiamin diphosphate <=> 2-(alpha-Hydroxyethyl)thiamine diphosphate + CO2 (R00014, EC 1.2.4.1). Catalysed by pyruvate dehydrogenase E1 component: aceE (CKY39_10190), aceE (CKY39_20195), CKY39_32240.
Step 2: 2-(alpha-Hydroxyethyl)thiamine diphosphate + Enzyme N6-(lipoyl)lysine <=> [Dihydrolipoyllysine-residue acetyltransferase] S-acetyldihydrolipoyllysine + Thiamin diphosphate (R03270, EC 1.2.4.1). Catalysed by pyruvate dehydrogenase E1 component: aceE, CKY39_32240.
Step 3: [Dihydrolipoyllysine-residue acetyltransferase] S-acetyldihydrolipoyllysine => Acetyl-CoA + Enzyme N6-(dihydrolipoyl)lysine. Acetyl-CoA + Enzyme N6-(dihydrolipoyl)lysine <=> CoA + [Dihydrolipoyllysine-residue acetyltransferase] S-acetyldihydrolipoyllysine (R02569, EC 2.3.1.12). Catalysed by pyruvate dehydrogenase E2 component (dihydrolipoyllysine-residue acetyltransferase): CKY39_10195, aceF (CKY39_20190).
- Alternative to steps 1-3: Pyruvate => Acetyl-CoA. Pyruvate + CoA + NAD+ <=> Acetyl-CoA + CO2 + NADH + H+ (R00209, EC 1.2.1.104). Catalysed by pyruvate dehydrogenase E1 component: aceE, CKY39_32240; dihydrolipoyl dehydrogenase: lpdA (CKY39_10200), lpdA (CKY39_20130), lpdA (CKY39_20180); pyruvate dehydrogenase E2 component (dihydrolipoyllysine-residue acetyltransferase): CKY39_10195, aceF.
Step 4: Enzyme N6-(dihydrolipoyl)lysine <=> Enzyme N6-(lipoyl)lysine. Enzyme N6-(dihydrolipoyl)lysine + NAD+ <=> Enzyme N6-(lipoyl)lysine + NADH + H+ (R07618, EC 1.8.1.4). Catalysed by dihydrolipoyl dehydrogenase: lpdA.

Reaction sequence 2
Step 1: Octanoyl-[acp] => [Lipoyl-carrier protein E2]-N6-octanoyl-L-lysine. Octanoyl-[acp] + Lipoyl-carrier protein E2 <=> [Lipoyl-carrier protein E2]-N6-octanoyl-L-lysine + Acyl-carrier protein (R12427, EC 2.3.1.181). Catalysed by lipoyl(octanoyl) transferase: CKY39_30015.
Step 2: [Lipoyl-carrier protein E2]-N6-octanoyl-L-lysine => Enzyme N6-(dihydrolipoyl)lysine. [Lipoyl-carrier protein E2]-N6-octanoyl-L-lysine + [Fe-S] cluster scaffold protein carrying a [4Fe-4S]2+ cluster + 2 S-Adenosyl-L-methionine + 2 Reduced [2Fe-2S] ferredoxin + 8 H+ <=> Enzyme N6-(dihydrolipoyl)lysine + [Fe-S] cluster scaffold protein + 2 Hydrogen sulfide + 4 Fe2+ + 2 L-Methionine + 2 5'-Deoxyadenosine + 2 Oxidized [2Fe-2S] ferredoxin (R12423, EC 2.8.1.8). Catalysed by lipoyl synthase: lipA (CKY39_10215), lipA (CKY39_30020).
Step 3: From the substrate of step 1: Octanoyl-[acp] => [Glycine cleavage system H]-N6-octanoyl-L-lysine. Octanoyl-[acp] + Glycine cleavage system H <=> [Glycine cleavage system H]-N6-octanoyl-L-lysine + Acyl-carrier protein (R12428, EC 2.3.1.181). Catalysed by lipoyl(octanoyl) transferase: CKY39_30015.
Step 4: [Glycine cleavage system H]-N6-octanoyl-L-lysine => Dihydrolipoylprotein. [Glycine cleavage system H]-N6-octanoyl-L-lysine + [Fe-S] cluster scaffold protein carrying a [4Fe-4S]2+ cluster + 2 S-Adenosyl-L-methionine + 2 Reduced [2Fe-2S] ferredoxin + 8 H+ <=> Dihydrolipoylprotein + [Fe-S] cluster scaffold protein + 2 Hydrogen sulfide + 4 Fe2+ + 2 L-Methionine + 2 5'-Deoxyadenosine + 2 Oxidized [2Fe-2S] ferredoxin (R12424, EC 2.8.1.8). Catalysed by lipoyl synthase: lipA.

Reaction sequence 3
Step 1: Glycine + Lipoylprotein <=> [Protein]-S8-aminomethyldihydrolipoyllysine + CO2 (R03425, EC 1.4.4.2). Catalysed by glycine cleavage system P protein (glycine dehydrogenase): CKY39_13995.
Step 2: [Protein]-S8-aminomethyldihydrolipoyllysine + Tetrahydrofolate <=> Dihydrolipoylprotein + 5,10-Methylenetetrahydrofolate + Ammonia (R04125, EC 2.1.2.10). Catalysed by glycine cleavage system T protein (aminomethyltransferase): gcvT (CKY39_14005).
Step 3: Dihydrolipoylprotein <=> Lipoylprotein. Dihydrolipoylprotein + NAD+ <=> Lipoylprotein + NADH + H+ (R03815, EC 1.8.1.4). Catalysed by dihydrolipoyl dehydrogenase: lpdA.
Step 4: From the substrate of step 2: Glycine + Tetrahydrofolate => Ammonia + 5,10-Methylenetetrahydrofolate. Glycine + Tetrahydrofolate + NAD+ <=> 5,10-Methylenetetrahydrofolate + Ammonia + CO2 + NADH + H+ (R01221, EC 1.4.1.27). Catalysed by glycine cleavage system P protein (glycine dehydrogenase): CKY39_13995; dihydrolipoyl dehydrogenase: lpdA; glycine cleavage system T protein (aminomethyltransferase): gcvT; glycine cleavage system H protein: gcvH (CKY39_14000).

Further reactions
- Links Enzyme N6-(dihydrolipoyl)lysine + 2-Methylpropanoyl-CoA and [Dihydrolipoyllysine-residue (2-methylpropanoyl)transferase] S-(2-methylpropanoyl)dihydrolipoyllysine. 2-Methylpropanoyl-CoA + Enzyme N6-(dihydrolipoyl)lysine <=> CoA + [Dihydrolipoyllysine-residue (2-methylpropanoyl)transferase] S-(2-methylpropanoyl)dihydrolipoyllysine (R02662, EC 2.3.1.168). Catalysed by 2-oxoisovalerate dehydrogenase E2 component (dihydrolipoyl transacylase): CKY39_08795.
- Links Enzyme N6-(dihydrolipoyl)lysine + (S)-2-Methylbutanoyl-CoA and [Dihydrolipoyllysine-residue (2-methylpropanoyl)transferase] S-(2-methylbutanoyl)dihydrolipoyllysine. (S)-2-Methylbutanoyl-CoA + Enzyme N6-(dihydrolipoyl)lysine <=> CoA + [Dihydrolipoyllysine-residue (2-methylpropanoyl)transferase] S-(2-methylbutanoyl)dihydrolipoyllysine (R03174, EC 2.3.1.168). Catalysed by 2-oxoisovalerate dehydrogenase E2 component (dihydrolipoyl transacylase): CKY39_08795.
- Links Enzyme N6-(dihydrolipoyl)lysine + 3-Methylbutanoyl-CoA and [Dihydrolipoyllysine-residue (2-methylpropanoyl)transferase] S-(3-methylbutanoyl)dihydrolipoyllysine. 3-Methylbutanoyl-CoA + Enzyme N6-(dihydrolipoyl)lysine <=> CoA + [Dihydrolipoyllysine-residue (2-methylpropanoyl)transferase] S-(3-methylbutanoyl)dihydrolipoyllysine (R04097, EC 2.3.1.168). Catalysed by 2-oxoisovalerate dehydrogenase E2 component (dihydrolipoyl transacylase): CKY39_08795.
- 2-Oxoglutarate + Thiamin diphosphate => 3-Carboxy-1-hydroxypropyl-ThPP. 2-Oxoglutarate + Thiamin diphosphate <=> 3-Carboxy-1-hydroxypropyl-ThPP + CO2 (R00621, EC 1.2.4.2). Catalysed by 2-oxoglutarate dehydrogenase E1 component: CKY39_20140.
- 3-Carboxy-1-hydroxypropyl-ThPP + Enzyme N6-(lipoyl)lysine <=> [Dihydrolipoyllysine-residue succinyltransferase] S-succinyldihydrolipoyllysine + Thiamin diphosphate (R03316, EC 1.2.4.2). Catalysed by 2-oxoglutarate dehydrogenase E1 component: CKY39_20140.
- Links Thiamin diphosphate + 3-Methyl-2-oxobutanoic acid and 2-Methyl-1-hydroxypropyl-ThPP. 3-Methyl-2-oxobutanoic acid + Thiamin diphosphate <=> 2-Methyl-1-hydroxypropyl-ThPP + CO2 (R07599, EC 1.2.4.4). Catalysed by 2-oxoisovalerate dehydrogenase E1 component subunit beta: CKY39_08800.
- Links 2-Methyl-1-hydroxypropyl-ThPP + Enzyme N6-(lipoyl)lysine and Thiamin diphosphate + [Dihydrolipoyllysine-residue (2-methylpropanoyl)transferase] S-(2-methylpropanoyl)dihydrolipoyllysine. 2-Methyl-1-hydroxypropyl-ThPP + Enzyme N6-(lipoyl)lysine <=> [Dihydrolipoyllysine-residue (2-methylpropanoyl)transferase] S-(2-methylpropanoyl)dihydrolipoyllysine + Thiamin diphosphate (R07600, EC 1.2.4.4). Catalysed by 2-oxoisovalerate dehydrogenase E1 component subunit beta: CKY39_08800.
- Links Thiamin diphosphate + 4-Methyl-2-oxopentanoate and 3-Methyl-1-hydroxybutyl-ThPP. 4-Methyl-2-oxopentanoate + Thiamin diphosphate <=> 3-Methyl-1-hydroxybutyl-ThPP + CO2 (R07601, EC 1.2.4.4). Catalysed by 2-oxoisovalerate dehydrogenase E1 component subunit beta: CKY39_08800.
- Links 3-Methyl-1-hydroxybutyl-ThPP + Enzyme N6-(lipoyl)lysine and Thiamin diphosphate + [Dihydrolipoyllysine-residue (2-methylpropanoyl)transferase] S-(3-methylbutanoyl)dihydrolipoyllysine. 3-Methyl-1-hydroxybutyl-ThPP + Enzyme N6-(lipoyl)lysine <=> [Dihydrolipoyllysine-residue (2-methylpropanoyl)transferase] S-(3-methylbutanoyl)dihydrolipoyllysine + Thiamin diphosphate (R07602, EC 1.2.4.4). Catalysed by 2-oxoisovalerate dehydrogenase E1 component subunit beta: CKY39_08800.
- Links Thiamin diphosphate + (S)-3-Methyl-2-oxopentanoic acid and 2-Methyl-1-hydroxybutyl-ThPP. (S)-3-Methyl-2-oxopentanoic acid + Thiamin diphosphate <=> 2-Methyl-1-hydroxybutyl-ThPP + CO2 (R07603, EC 1.2.4.4). Catalysed by 2-oxoisovalerate dehydrogenase E1 component subunit beta: CKY39_08800.
- Links 2-Methyl-1-hydroxybutyl-ThPP + Enzyme N6-(lipoyl)lysine and Thiamin diphosphate + [Dihydrolipoyllysine-residue (2-methylpropanoyl)transferase] S-(2-methylbutanoyl)dihydrolipoyllysine. 2-Methyl-1-hydroxybutyl-ThPP + Enzyme N6-(lipoyl)lysine <=> [Dihydrolipoyllysine-residue (2-methylpropanoyl)transferase] S-(2-methylbutanoyl)dihydrolipoyllysine + Thiamin diphosphate (R07604, EC 1.2.4.4). Catalysed by 2-oxoisovalerate dehydrogenase E1 component subunit beta: CKY39_08800.
- [Dihydrolipoyllysine-residue succinyltransferase] S-glutaryldihydrolipoyllysine => Enzyme N6-(dihydrolipoyl)lysine + Glutaryl-CoA. Glutaryl-CoA + Enzyme N6-(dihydrolipoyl)lysine <=> CoA + [Dihydrolipoyllysine-residue succinyltransferase] S-glutaryldihydrolipoyllysine (R02571, EC 2.3.1.61). Catalysed by 2-oxoglutarate dehydrogenase E2 component (dihydrolipoamide succinyltransferase): CKY39_20135.
- [Dihydrolipoyllysine-residue succinyltransferase] S-succinyldihydrolipoyllysine => Succinyl-CoA + Enzyme N6-(dihydrolipoyl)lysine. Succinyl-CoA + Enzyme N6-(dihydrolipoyl)lysine <=> CoA + [Dihydrolipoyllysine-residue succinyltransferase] S-succinyldihydrolipoyllysine (R02570, EC 2.3.1.61). Catalysed by 2-oxoglutarate dehydrogenase E2 component (dihydrolipoamide succinyltransferase): CKY39_20135.

This pathway is Lipoic acid metabolism - Variovorax boronicumulans.
KEGG pathway vbo00785
Class: Metabolism > Metabolism of cofactors and vitamins

Modules complete in this genome
- Glycine cleavage system (M00621)
- Pyruvate oxidation, pyruvate => acetyl-CoA (M00307)
- Lipoic acid biosynthesis, plants and bacteria, octanoyl-ACP => dihydrolipoyl-E2/H (M00881)
